SSU72: predicted functional interactions
Reactome functional interaction network. Organism: Homo sapiens.

SSU72 has a predicted functional interaction (classifier score) with BRD4 (0.89), CPSF1 (0.89), CPSF2 (0.96), CPSF3 (0.93), CSTF2 (0.93), CSTF3 (0.89), SYMPK (0.93).